A KEGG organism pathway
Organism: Phytophthora sojae (Eukaryotes > Protists > Stramenopiles > Oomycetes)
Projected from a reference pathway through KEGG orthologs, so not all of it need apply to this organism.

Genes
  PHYSODRAFT_360129: hypothetical protein [K01191; EC 3.2.1.24]
  PHYSODRAFT_300142: hypothetical protein [K01192; EC 3.2.1.25]
  PHYSODRAFT_254010: putative glycosyl hydrolase family 30 glucosylceramidase [K01201; EC 3.2.1.45]
  PHYSODRAFT_255693: putative glycoside hydrolase family 30 protein beta-glucosidase\/xylosidase [K01201; EC 3.2.1.45]
  PHYSODRAFT_255837: putative glycoside hydrolase family 30 protein [K01201; EC 3.2.1.45]
  PHYSODRAFT_261067: family 30 glycoside hydrolase [K01201; EC 3.2.1.45]
  PHYSODRAFT_261090: putative GH30 glucocerebrosidase\/glucosylceramidase precursor [K01201; EC 3.2.1.45]
  PHYSODRAFT_262757: glucosylceramidase [K01201; EC 3.2.1.45]
  PHYSODRAFT_331819: glycoside hydrolase family 30 glucosylceramidase [K01201; EC 3.2.1.45]
  PHYSODRAFT_452757: hypothetical protein [K01201; EC 3.2.1.45]
  PHYSODRAFT_498220: glucosylceramidase [K01201; EC 3.2.1.45]
  PHYSODRAFT_499847: putative glycoside hydrolase family 30 protein beta-glucosidase\/xylosidase [K01201; EC 3.2.1.45]
  PHYSODRAFT_560380: putative glycosyl hydrolase family 30 protein [K01201; EC 3.2.1.45]
  PHYSODRAFT_560381: putative glycosyl hydrolase family 30 protein [K01201; EC 3.2.1.45]
  PHYSODRAFT_484143: hypothetical protein [K01227; EC 3.2.1.96]
  PHYSODRAFT_486024: hypothetical protein [K01444; EC 3.5.1.26]

This pathway is Other glycan degradation - Phytophthora sojae.
KEGG pathway psoj00511
Class: Metabolism > Glycan biosynthesis and metabolism
